A KEGG organism pathway
Organism: Sanguibacter biliveldensis (Prokaryotes > Bacteria > Actinomycetota > Sanguibacter)
Genes are placed on KEGG's reference pathway by orthology. The organism may not use every step.
Only part of this genome's gene assignments is listed here.

[Reaction sequence 1]
1) L-Glutamate => L-Glutamyl 5-phosphate. ATP + L-Glutamate <=> ADP + L-Glutamyl 5-phosphate (R00239, EC 2.7.2.11). Catalysed by glutamate 5-kinase: proB (SANBI_001132).
2) L-Glutamyl 5-phosphate => L-Glutamate 5-semialdehyde. L-Glutamate 5-semialdehyde + Orthophosphate + NADP+ <=> L-Glutamyl 5-phosphate + NADPH + H+ (R03313, EC 1.2.1.41). Catalysed by glutamate-5-semialdehyde dehydrogenase: SANBI_001133.
3) L-Glutamate 5-semialdehyde <=> (S)-1-Pyrroline-5-carboxylate. L-Glutamate 5-semialdehyde <=> (S)-1-Pyrroline-5-carboxylate + H2O (R03314). Non-enzymatic.
4) (S)-1-Pyrroline-5-carboxylate <=> L-Proline. L-Proline + NADP+ <=> (S)-1-Pyrroline-5-carboxylate + NADPH + H+ (R01251, EC 1.5.1.2). Catalysed by pyrroline-5-carboxylate reductase: proC (SANBI_002360).

[Reaction sequence 2]
1) L-Proline => (S)-1-Pyrroline-5-carboxylate. L-Proline + Quinone <=> (S)-1-Pyrroline-5-carboxylate + Hydroquinone (R01253, EC 1.5.5.2). Catalysed by RHH-type transcriptional regulator, proline utilization regulon repressor / proline dehydrogenase / delta 1-pyrroline-5-carboxylate dehydrogenase: SANBI_003272.
2) (S)-1-Pyrroline-5-carboxylate <=> L-Glutamate 5-semialdehyde. L-Glutamate 5-semialdehyde <=> (S)-1-Pyrroline-5-carboxylate + H2O (R03314). Non-enzymatic.
3) L-Glutamate 5-semialdehyde => L-Glutamate. L-Glutamate 5-semialdehyde + NADP+ + H2O <=> L-Glutamate + NADPH + H+ (R13148, EC 1.2.1.88). Catalysed by RHH-type transcriptional regulator, proline utilization regulon repressor / proline dehydrogenase / delta 1-pyrroline-5-carboxylate dehydrogenase: SANBI_003272.

[Reaction sequence 3]
1) L-Ornithine <=> L-Glutamate 5-semialdehyde. L-Ornithine + 2-Oxoglutarate <=> L-Glutamate 5-semialdehyde + L-Glutamate (R00667, EC 2.6.1.13). Catalysed by ornithine--oxo-acid transaminase: rocD (SANBI_003008).
2) L-Glutamate 5-semialdehyde <=> (S)-1-Pyrroline-5-carboxylate. L-Glutamate 5-semialdehyde <=> (S)-1-Pyrroline-5-carboxylate + H2O (R03314). Non-enzymatic.
3) (S)-1-Pyrroline-5-carboxylate <=> L-Proline. L-Proline + NAD+ <=> (S)-1-Pyrroline-5-carboxylate + NADH + H+ (R01248, EC 1.5.1.2). Catalysed by pyrroline-5-carboxylate reductase: proC. Alternatively: Reaction R01251 (proC), as in step 4 of reaction sequence 1.
4) L-Proline => (S)-1-Pyrroline-5-carboxylate. Reaction R01253 (SANBI_003272), as in step 1 of reaction sequence 2.

[Further reactions]
L-Arginine => L-Ornithine. L-Arginine + 2 H2O <=> L-Ornithine + CO2 + 2 Ammonia (R13308, EC 3.5.3.27). Catalysed by arginine dihydrolase: SANBI_003007.
4-Guanidinobutanamide => 4-Guanidinobutanoate. 4-Guanidinobutanamide + H2O <=> 4-Guanidinobutanoate + Ammonia (R03180, EC 3.5.1.4). Catalysed by amidase: SANBI_001144, SANBI_001612.
Putrescine => N-Acetylputrescine. Acetyl-CoA + Putrescine <=> CoA + N-Acetylputrescine (R01154, EC 2.3.1.57). Catalysed by diamine N-acetyltransferase: SANBI_001028.
L-Glutamate 5-semialdehyde => L-Glutamate. L-Glutamate 5-semialdehyde + NAD+ + H2O <=> L-Glutamate + NADH + H+ (R00245, EC 1.2.1.88). Catalysed by RHH-type transcriptional regulator, proline utilization regulon repressor / proline dehydrogenase / delta 1-pyrroline-5-carboxylate dehydrogenase: SANBI_003272.
(S)-1-Pyrroline-5-carboxylate => L-Glutamate. (S)-1-Pyrroline-5-carboxylate + NAD+ + 2 H2O <=> L-Glutamate + NADH + H+ (R00707, EC 1.2.1.88). Catalysed by RHH-type transcriptional regulator, proline utilization regulon repressor / proline dehydrogenase / delta 1-pyrroline-5-carboxylate dehydrogenase: SANBI_003272.
L-1-Pyrroline-3-hydroxy-5-carboxylate => Hydroxyproline. Hydroxyproline + NAD+ <=> L-1-Pyrroline-3-hydroxy-5-carboxylate + NADH + H+ (R03291, EC 1.5.1.2). Catalysed by pyrroline-5-carboxylate reductase: proC.
L-1-Pyrroline-3-hydroxy-5-carboxylate => Hydroxyproline. Hydroxyproline + NADP+ <=> L-1-Pyrroline-3-hydroxy-5-carboxylate + NADPH + H+ (R03293, EC 1.5.1.2). Catalysed by pyrroline-5-carboxylate reductase: proC.
L-4-Hydroxyglutamate semialdehyde => L-erythro-4-Hydroxyglutamate. L-erythro-4-Hydroxyglutamate + NADH + H+ <=> L-4-Hydroxyglutamate semialdehyde + NAD+ + H2O (R05051, EC 1.2.1.88). Catalysed by RHH-type transcriptional regulator, proline utilization regulon repressor / proline dehydrogenase / delta 1-pyrroline-5-carboxylate dehydrogenase: SANBI_003272.
L-1-Pyrroline-3-hydroxy-5-carboxylate => L-erythro-4-Hydroxyglutamate. L-1-Pyrroline-3-hydroxy-5-carboxylate + NAD+ + 2 H2O <=> L-erythro-4-Hydroxyglutamate + NADH + H+ (R04444, EC 1.2.1.88). Catalysed by RHH-type transcriptional regulator, proline utilization regulon repressor / proline dehydrogenase / delta 1-pyrroline-5-carboxylate dehydrogenase: SANBI_003272.
L-1-Pyrroline-3-hydroxy-5-carboxylate => L-erythro-4-Hydroxyglutamate. L-1-Pyrroline-3-hydroxy-5-carboxylate + NADP+ + 2 H2O <=> L-erythro-4-Hydroxyglutamate + NADPH + H+ (R04445, EC 1.2.1.88). Catalysed by RHH-type transcriptional regulator, proline utilization regulon repressor / proline dehydrogenase / delta 1-pyrroline-5-carboxylate dehydrogenase: SANBI_003272.
Peptide => L-Proline. Peptide + H2O <=> L-Proline + Peptide (R00135, EC 3.4.11.5). Catalysed by proline iminopeptidase: pip (SANBI_003621).

Name of this pathway: Arginine and proline metabolism - Sanguibacter biliveldensis
KEGG pathway sbil00330
Class: Metabolism > Amino acid metabolism

[Modules complete in this genome]
Proline biosynthesis, glutamate => proline (M00015)
Proline degradation, proline => glutamate (M00970)
